# Sulfur metabolism - Sphingomonas aerolata
KEGG pathway saer00920
Organism: Sphingomonas aerolata (Prokaryotes > Bacteria > Alphaproteobacteria > Sphingomonas)
Derived from the reference map by orthology, which does not show that the pathway is active here.
Class: Metabolism > Energy metabolism

[Assimilatory sulfate reduction, sulfate => H2S (module M00176, complete in this genome)]
Step 1: Sulfate <=> Adenylyl sulfate. ATP + Sulfate <=> Diphosphate + Adenylyl sulfate (R00529, EC 2.7.7.4). Catalysed by bifunctional enzyme CysN/CysC: cysN (NEF64_10700); sulfate adenylyltransferase subunit 2: cysD (NEF64_10695).
Step 2: Adenylyl sulfate => 3'-Phosphoadenylyl sulfate. ATP + Adenylyl sulfate <=> ADP + 3'-Phosphoadenylyl sulfate (R00509, EC 2.7.1.25). Catalysed by bifunctional enzyme CysN/CysC: cysN.
Step 3: 3'-Phosphoadenylyl sulfate => Sulfite. Thioredoxin + 3'-Phosphoadenylyl sulfate <=> Thioredoxin disulfide + Sulfite + Adenosine 3',5'-bisphosphate (R02021, EC 1.8.4.8). Catalysed by phosphoadenosine phosphosulfate reductase: NEF64_06910.
Step 4: Sulfite <=> Hydrogen sulfide. Hydrogen sulfide + 3 NADP+ + 3 H2O <=> Sulfite + 3 NADPH + 3 H+ (R00858, EC 1.8.1.2). Catalysed by sulfite reductase (NADPH) flavoprotein alpha-component: NEF64_10860; sulfite reductase (NADPH) hemoprotein beta-component: NEF64_06920.

[Cysteine biosynthesis, serine => cysteine (module M00021, complete in this genome)]
Step 1: L-Serine => O-Acetyl-L-serine. L-Serine + Acetyl-CoA <=> O-Acetyl-L-serine + CoA (R00586, EC 2.3.1.30). Catalysed by serine O-acetyltransferase: NEF64_04790.
Step 2: O-Acetyl-L-serine + Hydrogen sulfide => L-Cysteine. O-Acetyl-L-serine + Hydrogen sulfide <=> L-Cysteine + Acetate (R00897, EC 2.5.1.47). Catalysed by cysteine synthase: cysK (NEF64_11980), NEF64_14665.

[Further reactions]
* 3-(Methylthio)propanoyl-CoA => 3-(Methylthio)acryloyl-CoA. 3-(Methylthio)propanoyl-CoA + Acceptor <=> 3-(Methylthio)acryloyl-CoA + Reduced acceptor (R11130, EC 1.3.99.41). Catalysed by 3-(methylsulfanyl)propanoyl-CoA dehydrogenase: NEF64_02510, NEF64_10450.
* 3'-Phosphoadenylyl sulfate => Adenylyl sulfate. 3'-Phosphoadenylyl sulfate + H2O <=> Adenylyl sulfate + Orthophosphate (R00508, EC 3.1.3.7). Catalysed by 3'(2'), 5'-bisphosphate nucleotidase: NEF64_10705.
* Sulfite => Sulfate. Sulfite + Oxygen + H2O <=> Sulfate + Hydrogen peroxide (R00533, EC 1.8.3.1). Catalysed by sulfite oxidase: NEF64_18455.
* O-Succinyl-L-homoserine + Hydrogen sulfide => Succinate + L-Homocysteine. O-Succinyl-L-homoserine + Hydrogen sulfide <=> L-Homocysteine + Succinate (R01288, EC 2.5.1.-). Catalysed by O-succinylhomoserine sulfhydrylase: NEF64_14825.
* Thiosulfate => Sulfite. Thiosulfate + Cyanide ion <=> Sulfite + Thiocyanate (R01931, EC 2.8.1.1). Catalysed by thiosulfate/3-mercaptopyruvate sulfurtransferase: sseA (NEF64_15370).
* L-Homoserine => O-Succinyl-L-homoserine. Succinyl-CoA + L-Homoserine <=> CoA + O-Succinyl-L-homoserine (R01777, EC 2.3.1.46). Catalysed by homoserine O-acetyltransferase/O-succinyltransferase: NEF64_01500.
* Alkanesulfonate => Sulfite. Alkanesulfonate + Reduced FMN + Oxygen <=> Aldehyde + FMN + Sulfite + H2O (R07210, EC 1.14.14.5). Catalysed by FMN reductase: NEF64_00310.
* Dimethyl sulfone => Methanesulfonic acid. Dimethyl sulfone + 2 Reduced FMN + 2 Oxygen <=> Methanesulfonic acid + Formaldehyde + 2 FMN + 2 H2O (R10203, EC 1.14.14.35). Catalysed by dimethylsulfone monooxygenase: NEF64_12915.
* Methanesulfonic acid => Sulfite. Methanesulfonic acid + Reduced FMN + Oxygen <=> FMN + Sulfite + H2O + Formaldehyde (R10206, EC 1.14.14.34, 1.14.14.5). Catalysed by FMN reductase: NEF64_00310.

[Other genes on the map]
* NEF64_11610: sulfate ABC transporter substrate-binding protein [K23163]
* cysT (NEF64_11615): sulfate ABC transporter permease subunit CysT [K02046]
* cysW (NEF64_11620): sulfate ABC transporter permease subunit CysW [K02047]
* NEF64_11625: sulfate/molybdate ABC transporter ATP-binding protein [K02045; EC 7.3.2.3]

[Modules complete in this genome]
* Cysteine biosynthesis, serine => cysteine (M00021)
* Assimilatory sulfate reduction, sulfate => H2S (M00176)
